L-proline biosynthesis in Mycolicibacterium rhodesiae NBB3

Class: Amino-acid biosynthesis. Proteins placed by automatic annotation (unreviewed entries).

Sub-pathway: L-glutamate 5-semialdehyde from L-glutamate
Step 1 of 2: glutamate 5-kinase (EC 2.7.2.11). Genes: proB (MycrhN_4216, G8RJG7)
  L-glutamate + ATP = L-glutamyl 5-phosphate + ADP [RHEA:14877]
Step 2 of 2: glutamate-5-semialdehyde dehydrogenase (EC 1.2.1.41). Genes: proA (MycrhN_4227, G8RJH8)
  L-glutamate 5-semialdehyde + phosphate + NADP(+) = L-glutamyl 5-phosphate + NADPH + H(+) [RHEA:19541]

Sub-pathway: L-proline from L-glutamate 5-semialdehyde
Step 1 of 1: pyrroline-5-carboxylate reductase (EC 1.5.1.2). Genes: proC (MycrhN_1112, G8RV55)
  L-proline + NADP(+) = (S)-1-pyrroline-5-carboxylate + NADPH + 2 H(+) [RHEA:14109]
  L-proline + NAD(+) = (S)-1-pyrroline-5-carboxylate + NADH + 2 H(+) [RHEA:14105]

Not placed at a step:
Other members. Genes: MycrhN_0717 (G8RPI6)
